A KEGG organism pathway
Organism: Cariama cristata (Red-legged seriema) (Eukaryotes > Animals > Birds > Cariamiformes)
The steps and any description are KEGG's general ones. This genome's genes are matched to them by orthology.

## Genes
  SRP54 (104162522): signal recognition particle 54 kDa protein isoform X1 [K03106; EC 3.6.5.4]
  SEC61A1 (104169322): protein transport protein Sec61 subunit alpha isoform 1 [K10956]
  SEC61A2 (104158590): LOW QUALITY PROTEIN: protein transport protein Sec61 subunit alpha isoform 2 [K10956]
  SEC61B (104156873): protein transport protein Sec61 subunit beta [K09481]
  SEC61G (104162389): protein transport protein Sec61 subunit gamma [K07342]
  SEC62 (104156208): translocation protein SEC62 [K12275]
  104156008: translocation protein SEC63 homolog [K09540]
  104157654: translocation protein SEC63 homolog [K09540]
  HSPA5 (104168500): 78 kDa glucose-regulated protein [K09490; EC 5.6.1.10]
  SRP9 (104164246): signal recognition particle 9 kDa protein [K03109]
  SRP14 (104156574): signal recognition particle 14 kDa protein [K03104]
  SRP72 (104154879): signal recognition particle subunit SRP72 [K03108]
  SRP68 (104163137): signal recognition particle subunit SRP68 [K03107]
  SRP19 (104167953): signal recognition particle 19 kDa protein [K03105]
  SRPRA (104166696): signal recognition particle receptor subunit alpha [K13431]
  SRPRB (104162534): signal recognition particle receptor subunit beta [K12272]
  GET4 (104155959): Golgi to ER traffic protein 4 homolog [K23387]
  SGTA (104169316): small glutamine-rich tetratricopeptide repeat-containing protein alpha [K16365]
  TMEM208 (104158240): transmembrane protein 208 [K27164]
  SPCS1 (104164403): signal peptidase complex subunit 1 [K12946; EC 3.4.-.-]
  SPCS2 (104155766): signal peptidase complex subunit 2 [K12947; EC 3.4.-.-]
  SPCS3 (104166836): signal peptidase complex subunit 3 [K12948; EC 3.4.-.-]
  SEC11A (104161393): signal peptidase complex catalytic subunit SEC11A isoform X1 [K13280; EC 3.4.21.89]
  104167615: signal peptidase complex catalytic subunit SEC11C [K13280; EC 3.4.21.89]
  IMMP1L (104155699): mitochondrial inner membrane protease subunit 1 [K09647; EC 3.4.21.-]

The pathway described above: Protein export - Cariama cristata (Red-legged seriema)
KEGG pathway ccri03060
Class: Genetic Information Processing > Folding, sorting and degradation

The protein export is the active transport of proteins from the cytoplasm to the exterior of the cell, or to the periplasmic compartment in Gram-negative bacteria. The sec dependent pathway is the general protein export system that transports newly synthesized proteins into or across the cell membrane. The translocation channel is formed from a conserved trimeric membrane protein complex, called the Sec61/SecY complex. The twin-arginine translocation (Tat) pathway is another protein transport system that transports folded proteins in bacteria, archaea, and chloroplasts. Many Tat systems comprise three functionally different membrane proteins, TatA, TatB, and TatC, but TatA and TatE seem to have overlapping functions, with TatA having by far the more important role.
